Pathway: Sulfur metabolism - Cronobacter sakazakii ES15
KEGG pathway csk00920
Organism: Cronobacter sakazakii ES15 (Prokaryotes > Bacteria > Enterobacteria > Cronobacter)
Projected from a reference pathway through KEGG orthologs, so not all of it need apply to this organism.
Class: Metabolism > Energy metabolism

Sulfur is an essential element for life and the metabolism of organic sulfur compounds plays an important role in the global sulfur cycle. Sulfur occurs in various oxidation states ranging from +6 in sulfate to -2 in sulfide (H2S). Sulfate reduction can occur in both an energy consuming assimilatory pathway and an energy producing dissimilatory pathway. The assimilatory pathway, which is found in a wide range of organisms, produces reduced sulfur compounds for the biosynthesis of S-containing amino acids and does not lead to direct excretion of sulfide. In the dissimilatory pathway, which is restricted to obligatory anaerobic bacterial and archaeal lineages, sulfate (or sulfur) is the terminal electron acceptor of the respiratory chain producing large quantities of inorganic sulfide. Both pathways start from the activation of sulfate by reaction with ATP to form adenylyl sulfate (APS). In the assimilatory pathway APS is converted to 3'-phosphoadenylyl sulfate (PAPS) and then reduced to sulfite, and sulfite is further reduced to sulfide by the assimilatory sulfite reductase. In the dissimilatory pathway APS is directly reduced to sulfite, and sulfite is further reduced to sulfide by the dissimilatory sulfite reductase. The capacity for oxidation of sulfur is quite widespread among bacteria and archaea, comprising phototrophs and chemolithoautotrophs. The SOX (sulfur-oxidation) system is a well-known sulfur oxidation pathway and is found in both photosynthetic and non-photosynthetic sulfur-oxidizing bacteria. Green sulfur bacteria and purple sulfur bacteria carry out anoxygenic photosynthesis with reduced sulfur compounds such as sulfide and elemental sulfur, as well as thiosulfate (in some species with the SOX system), as the electron donor for photoautotrophic growth. In some chemolithoautotrophic sulfur oxidizers (such as Thiobacillus denitrificans), it has been suggested that dissimilatory sulfur reduction enzymes operate in the reverse direction, forming a sulfur oxidation pathway from sulfite to APS and then to sulfate.

## Assimilatory sulfate reduction, sulfate => H2S (module M00176, complete in this genome)
(1) Sulfate <=> Adenylyl sulfate. ATP + Sulfate <=> Diphosphate + Adenylyl sulfate (R00529, EC 2.7.7.4). Catalysed by sulfate adenylyltransferase subunit 1: cysN (ES15_0797); sulfate adenylyltransferase subunit 2: cysD (ES15_0796).
(2) Adenylyl sulfate => 3'-Phosphoadenylyl sulfate. ATP + Adenylyl sulfate <=> ADP + 3'-Phosphoadenylyl sulfate (R00509, EC 2.7.1.25). Catalysed by adenylylsulfate kinase: cysC (ES15_0798).
(3) 3'-Phosphoadenylyl sulfate => Sulfite. Thioredoxin + 3'-Phosphoadenylyl sulfate <=> Thioredoxin disulfide + Sulfite + Adenosine 3',5'-bisphosphate (R02021, EC 1.8.4.8). Catalysed by phosphoadenosine phosphosulfate reductase: cysH (ES15_0793).
(4) Sulfite <=> Hydrogen sulfide. Hydrogen sulfide + 3 NADP+ + 3 H2O <=> Sulfite + 3 NADPH + 3 H+ (R00858, EC 1.8.1.2). Catalysed by sulfite reductase (NADPH) flavoprotein alpha-component: cysJ (ES15_0791); sulfite reductase (NADPH) hemoprotein beta-component: cysI (ES15_0792).

## Cysteine biosynthesis, serine => cysteine (module M00021, complete in this genome)
(1) L-Serine => O-Acetyl-L-serine. L-Serine + Acetyl-CoA <=> O-Acetyl-L-serine + CoA (R00586, EC 2.3.1.30). Catalysed by serine O-acetyltransferase: cysE (ES15_0094).
(2) O-Acetyl-L-serine + Hydrogen sulfide => L-Cysteine. O-Acetyl-L-serine + Hydrogen sulfide <=> L-Cysteine + Acetate (R00897, EC 2.5.1.47). Catalysed by cysteine synthase: cysK1 (ES15_1098).

## Further reactions
  3'-Phosphoadenylyl sulfate => Adenylyl sulfate. 3'-Phosphoadenylyl sulfate + H2O <=> Adenylyl sulfate + Orthophosphate (R00508, EC 3.1.3.7). Catalysed by 3'(2'), 5'-bisphosphate nucleotidase: cysQ (ES15_0521).
  O-Succinyl-L-homoserine + Hydrogen sulfide => Succinate + L-Homocysteine. O-Succinyl-L-homoserine + Hydrogen sulfide <=> L-Homocysteine + Succinate (R01288, EC 2.5.1.48). Catalysed by cystathionine gamma-synthase: metB (ES15_3737).
  Dimethyl sulfoxide => Dimethyl sulfide. Dimethyl sulfide + Menaquinone + H2O <=> Dimethyl sulfoxide + Menaquinol (R09501, EC 1.8.5.3). Catalysed by anaerobic dimethyl sulfoxide reductase subunit A: dmsA1 (ES15_1928); anaerobic dimethyl sulfoxide reductase subunit B: ES15_1927.
  Thiosulfate => Sulfite. Thiosulfate + Cyanide ion <=> Sulfite + Thiocyanate (R01931, EC 2.8.1.1). Catalysed by thiosulfate/3-mercaptopyruvate sulfurtransferase: sseA (ES15_1005); thiosulfate sulfurtransferase: glpE (ES15_0248).
  L-Homoserine => O-Succinyl-L-homoserine. Succinyl-CoA + L-Homoserine <=> CoA + O-Succinyl-L-homoserine (R01777, EC 2.3.1.46). Catalysed by homoserine O-succinyltransferase/O-acetyltransferase: metA (ES15_0371).
  Taurine => Sulfite. Taurine + 2-Oxoglutarate + Oxygen <=> Sulfite + Aminoacetaldehyde + Succinate + CO2 (R05320, EC 1.14.11.17). Catalysed by taurine dioxygenase: tauD2 (ES15_3019).
  Alkanesulfonate => Sulfite. Alkanesulfonate + Reduced FMN + Oxygen <=> Aldehyde + FMN + Sulfite + H2O (R07210, EC 1.14.14.5). Catalysed by FMN reductase: ssuE (ES15_2502); alkanesulfonate monooxygenase: ssuD (ES15_2504).
  Methanesulfonic acid => Sulfite. Methanesulfonic acid + Reduced FMN + Oxygen <=> FMN + Sulfite + H2O + Formaldehyde (R10206, EC 1.14.14.34, 1.14.14.5). Catalysed by FMN reductase: ssuE; alkanesulfonate monooxygenase: ssuD.

## Other genes on the map
  cysP2 (ES15_1089): thiosulfate transporter subunit [K02048]
  cysP1 (ES15_0101): ABC-type sulfate transporter subunit [K02048, K23163]
  cysU (ES15_1090): sulfate/thiosulfate transporter subunit [K02046]
  cysW (ES15_1091): sulfate ABC transporter, permease protein CysW [K02047]
  cysA (ES15_1092): sulfate ABC transporter, ATP-binding protein CysA [K02045; EC 7.3.2.3]
  tauA (ES15_3022): taurine transporter subunit TauA [K15551]
  tauC (ES15_3020): taurine transporter subunit TauC [K15552]
  tauB (ES15_3021): taurine import ATP-binding protein TauB [K10831; EC 7.6.2.7]
  ES15_2036: putative ABC transporter periplasmic binding protein [K15553]
  ssuA (ES15_2503): putative aliphatic sulfonates-binding protein [K15553]
  ES15_2039: hypothetical protein [K15554]
  ssuC (ES15_2505): alkanesulfonate transporter permease subunit [K15554]
  ES15_2038: putative ABC transporter ATP-binding protein [K15555; EC 7.6.2.14]
  ssuB (ES15_2506): aliphatic sulfonates transport ATP-binding subunit [K15555; EC 7.6.2.14]

## Compounds on the reference map, across all species
Acetate; Succinate; 3'-Phosphoadenylyl sulfate; Adenosine 3',5'-bisphosphate; Sulfate; L-Serine; Acetaldehyde; Sulfur; Sulfite; L-Cysteine; L-Homocysteine; Adenylyl sulfate; Taurine; L-Homoserine; Hydrogen sulfide; Thiosulfate; Methanethiol; Dimethyl sulfide; O-Acetyl-L-serine; O-Succinyl-L-homoserine; Trithionate; Tetrathionate; 2-(Methylthio)ethanesulfonate; S,S-Dimethyl-beta-propiothetin; 3-(Methylthio)propanoate; Dimethyl sulfone; Dimethyl sulfoxide; Methanesulfonic acid; Alkanesulfonate; Polysulfide; 3-(Methylthio)propanoyl-CoA; 3-(Methylthio)acryloyl-CoA

## Modules complete in this genome
  Cysteine biosynthesis, serine => cysteine (M00021)
  Assimilatory sulfate reduction, sulfate => H2S (M00176)
